L-tryptophan biosynthesis in Salmonella enterica subsp. enterica serovar Typhimurium

Class: Amino-acid biosynthesis. Proteins placed by automatic annotation (unreviewed entries).

Sub-pathway: L-tryptophan from chorismate
Step 5 of 5: tryptophan synthase (EC 4.2.1.20). Genes: trpA (Q9L437)
  (1S,2R)-1-C-(indol-3-yl)glycerol 3-phosphate + L-serine = D-glyceraldehyde 3-phosphate + L-tryptophan + H2O [RHEA:10532]
